Organism: Paenibacillus agri. Proteins placed by automatic annotation (unreviewed entries).

Sub-pathway: 5-aminolevulinate from L-glutamyl-tRNA(Glu)
Step 1 of 2: glutamyl-tRNA reductase (EC 1.2.1.70). Genes: hemA (HPT30_04500, A0A850EEB2)
  (S)-4-amino-5-oxopentanoate + tRNA(Glu) + NADP(+) = L-glutamyl-tRNA(Glu) + NADPH + H(+) [RHEA:12344]
Step 2 of 2: glutamate-1-semialdehyde 2,1-aminomutase (EC 5.4.3.8). Genes: hemL (HPT30_04470, A0A850EJJ9), hemL (HPT30_14870, A0A850EJT0)
  (S)-4-amino-5-oxopentanoate = 5-aminolevulinate [RHEA:14265]

Sub-pathway: coproporphyrinogen-III from 5-aminolevulinate
Step 1 of 4: porphobilinogen synthase (EC 4.2.1.24). Genes: hemB (HPT30_04475, A0A850EFP5)
  2 5-aminolevulinate = porphobilinogen + 2 H2O + H(+) [RHEA:24064]
Step 4 of 4: uroporphyrinogen decarboxylase (EC 4.1.1.37). Genes: hemE (HPT30_26745, A0A850EWT4)
  uroporphyrinogen III + 4 H(+) = coproporphyrinogen III + 4 CO2 [RHEA:19865]

Pathway: protoporphyrin-IX biosynthesis (porphyrin-containing compound metabolism) in Paenibacillus agri.
